Organism: Rattus norvegicus

Ligands in cell-cell communication lists:
1. AC093995.2: listed by ConnectomeDB2025; inferred from the human pair; PMID 21454693

Receptor: Igflr1